One subsystem of 1307443.5 (emmamglass/ProbioticsAndWomensHealth), a genome-scale metabolic model of Fusobacterium hwasookii ChDC F206: 4 reactions and 5 genes.
The model file names no subsystems; reactions are grouped by the subsystem or pathway that their identifiers have in BiGG, VMH, KEGG or MetaCyc, so a group may be only a fragment of its pathway.
Identifiers like fhw:RN87_08690 are KEGG genes, often of other species, which seem to stand in for this genome's matching genes.

reaction | equation | compartment | EC | gene rule | PMID
Glutamate Racemase | L-Glutamate ⇌ D-Glutamate | cytosol | 5.1.1.3 | fhw:RN87_08690 or fhw:RN87_05225 | -
UDP-N-acetylmuramoyl-L-alanine:D-glutamate ligase(ADP-forming) | UDP-N-acetylmuramoyl-L-alanine + D-Glutamate + ATP → UDP-N-acetylmuramoyl-L-alanyl-D-glutamate + ADP + Phosphate + H+ | cytosol | 6.3.2.9 | fhw:RN87_04495 | -
UDP-N-acetylmuramate:L-alanine ligase (ADP-forming) | UDP-MurNAc + ATP + L-Alanine → ADP + Phosphate + H+ + UDP-N-acetylmuramoyl-L-alanine | cytosol | 6.3.2.8 | fhw:RN87_04505 | -
D-Glutamine amidohydrolase | D-Glutamine + H2O → NH3 + D-Glutamate | cytosol | 3.5.1.2, 3.5.1.35, 3.5.1.38 | fhw:RN87_04710 | -

Genes: fhw:RN87_04495, fhw:RN87_08690, fhw:RN87_05225, fhw:RN87_04505, fhw:RN87_04710

Subsystem: D-Glutamine and D-glutamate metabolism